Purine metabolism in Bacillus dielmoensis
Subsystem of EMBL GEMs Bacillus dielmoensis, a genome-scale metabolic model of Bacillus dielmoensis. It holds 4 reactions and 4 genes.
The model file names no subsystems; reactions are grouped by the subsystem or pathway that their identifiers have in BiGG, VMH, KEGG or MetaCyc, so a group may be only a fragment of its pathway.

1. Allantoin transport in via proton symport (ALLTNt2r)
   Allantoin [extracellular space] + H+ [extracellular space] ⇌ Allantoin [cytosol] + H+ [cytosol]
   Genes: WP_042456914.1

2. Deoxyadenosine kinase (DADNK), EC 2.7.1.76
   ATP + Deoxyadenosine → ADP + DAMP + H+  (cytosol)
   Genes: WP_042453768.1

3. Deoxyguanosine kinase (DGNSK), EC 2.7.1.113, 2.7.1.145, 2.7.1.74
   ATP + Deoxyguanosine → ADP + DGMP + H+  (cytosol)
   Genes: WP_042453770.1

4. Nucleoside diphosphate kinase  ATPIDP (NDPK9), EC 2.7.4.6
   ATP + IDP → ADP + ITP  (cytosol)
   Genes: WP_042457846.1